Cofactor and Prosthetic Group Biosynthesis in Sandarakinorhabdus limnophila DSM 17366
Subsystem of EMBL GEMs Sandarakinorhabdus limnophila DSM 17366, a genome-scale metabolic model of Sandarakinorhabdus limnophila DSM 17366. It holds 114 reactions and 85 genes.
The model file names no subsystems; reactions are grouped by the subsystem or pathway that their identifiers have in BiGG, VMH, KEGG or MetaCyc, so a group may be only a fragment of its pathway.

- 4-amino-4-deoxychorismate => 4-Aminobenzoate + H+ + Pyruvate in the cytosol. 4-aminobenzoate synthase (EC 4.1.3.38), encoded by mltG [WP_022681017_1].
- 4-Aminobenzoate + 6-hydroxymethyl-dihydropterin pyrophosphate => Dihydropteroate + Diphosphate in the cytosol. Dihydropteroate synthase (EC 2.5.1.15), encoded by folP [WP_022678828_1].
- ATP + Dihydropteroate + L-Glutamate => ADP + 7,8-Dihydrofolate + H+ + Phosphate in the cytosol. Dihydrofolate synthase (EC 6.3.2.17), encoded by WP_022678696.1.
- 7,8-Dihydrofolate + H+ + NADPH <=> NADP+ + 5,6,7,8-Tetrahydrofolate in the cytosol. Dihydrofolate reductase (EC 1.5.1.3), encoded by WP_084706730.1.
- Glyceraldehyde 3-phosphate + H+ + Pyruvate => CO2 + 1-deoxy-D-xylulose 5-phosphate in the cytosol. 1-deoxy-D-xylulose 5-phosphate synthase (EC 2.2.1.7), no gene assigned.
- 1-deoxy-D-xylulose 5-phosphate + H+ + NADPH => 2-C-methyl-D-erythritol 4-phosphate + NADP+ in the cytosol. 1-deoxy-D-xylulose reductoisomerase (EC 1.1.1.267), encoded by G566_RS0102015 [WP_022679010_1].
- 2-C-methyl-D-erythritol 4-phosphate + CTP + H+ => 4-(cytidine 5'-diphospho)-2-C-methyl-D-erythritol + Diphosphate in the cytosol. 2-C-methyl-D-erythritol 4-phosphate cytidylyltransferase (EC 2.7.7.60), no gene assigned.
- 4-(cytidine 5'-diphospho)-2-C-methyl-D-erythritol + ATP => 2-phospho-4-(cytidine 5'-diphospho)-2-C-methyl-D-erythritol + ADP + H+ in the cytosol. 4-(cytidine 5'-diphospho)-2-C-methyl-D-erythritol kinase (EC 2.7.1.148), encoded by G566_RS0102325 [WP_022679071_1].
- 2-phospho-4-(cytidine 5'-diphospho)-2-C-methyl-D-erythritol => 2-C-methyl-D-erythritol 2,4-cyclodiphosphate + CMP in the cytosol. 2-C-methyl-D-erythritol 2,4-cyclodiphosphate synthase (EC 4.6.1.12), encoded by G566_RS0101165 [WP_029131105_1].
- 2-C-methyl-D-erythritol 2,4-cyclodiphosphate + NADH => 1-hydroxy-2-methyl-2-(E)-butenyl 4-diphosphate + H2O + NAD+ in the cytosol. 2C-methyl-D-erythritol 2,4 cyclodiphosphate dehydratase, encoded by ispG [WP_022678877_1].
- H+ + 1-hydroxy-2-methyl-2-(E)-butenyl 4-diphosphate + NADH => Dimethylallyl diphosphate + H2O + NAD+ in the cytosol. 1-hydroxy-2-methyl-2-(E)-butenyl 4-diphosphate reductase (dmpp) (EC 1.17.1.2), encoded by rpsA [WP_022680187_1] or WP_029131309.1.
- Dimethylallyl diphosphate + Isopentenyl diphosphate => Geranyl diphosphate + Diphosphate in the cytosol. Dimethylallyltranstransferase (EC 2.5.1.1), encoded by G566_RS0105590 [WP_022679692_1].
- Geranyl diphosphate + Isopentenyl diphosphate => Farnesyl diphosphate + Diphosphate in the cytosol. Geranyltranstransferase (EC 2.5.1.10), encoded by G566_RS0105590 [WP_022679692_1] or G566_RS0105985 [WP_022679770_1].
- Farnesyl diphosphate + H2O + Protoheme => Heme O + Diphosphate in the cytosol. Heme O synthase (EC 2.5.1.-), encoded by G566_RS0103785 [WP_022679345_1].
- Farnesyl diphosphate + 5 Isopentenyl diphosphate => All-trans-Octaprenyl diphosphate + 5 Diphosphate in the cytosol. Octaprenyl pyrophosphate synthase (EC 2.5.1.90), encoded by G566_RS0100285 [WP_022678683_1].
- 1,4-Dihydroxy-2-naphthoate + All-trans-Octaprenyl diphosphate => 2-Demethylmenaquinone 8 + CO2 + H+ + Diphosphate in the cytosol. 1,4-dihydroxy-2-naphthoate octaprenyltransferase, no gene assigned.
- 2-Demethylmenaquinone 8 + S-Adenosyl-L-methionine => S-Adenosyl-L-homocysteine + H+ + Menaquinone 8 in the cytosol. S-adenosylmethione:2-demethylmenaquinone methyltransferase, encoded by G566_RS0108690 [WP_022680283_1].
- L-Aspartate + Menaquinone 8 => H+ + Iminoaspartate + Menaquinol 8 in the cytosol. L-aspartate oxidase, encoded by nadB [WP_022679671_1].
- Dihydroxyacetone phosphate + Iminoaspartate => 2 H2O + Phosphate + Quinolinate in the cytosol. Quinolinate synthase (EC 2.5.1.72), encoded by nadA [WP_022680298_1].
- 2 H+ + 5-Phospho-alpha-D-ribose 1-diphosphate + Quinolinate => CO2 + Nicotinate D-ribonucleotide + Diphosphate in the cytosol. Nicotinate-nucleotide diphosphorylase (carboxylating) (EC 2.4.2.19), encoded by nadC [WP_040605520_1].
- Farnesyl diphosphate + 8 Isopentenyl diphosphate => 8 Diphosphate + Undecaprenyl diphosphate in the cytosol. Undecaprenyl diphosphate synthase (EC 2.5.1, 2.5.1.31, 2.5.1.), encoded by G566_RS0102025 [WP_029131145_1].
- H+ + 1-hydroxy-2-methyl-2-(E)-butenyl 4-diphosphate + NADH => H2O + Isopentenyl diphosphate + NAD+ in the cytosol. 1-hydroxy-2-methyl-2-(E)-butenyl 4-diphosphate reductase (ipdp) (EC 1.17.1.2), encoded by rpsA [WP_022680187_1] or WP_029131309.1.
- 1-deoxy-D-xylulose 5-phosphate + NAD+ + O-Phospho-4-hydroxy-L-threonine => CO2 + H+ + 2 H2O + NADH + Pyridoxine 5'-phosphate + Phosphate in the cytosol. Pyridoxine 5'-phosphate synthase, no gene assigned.
- O2 + Pyridoxine 5'-phosphate => Hydrogen peroxide + Pyridoxal 5'-phosphate in the cytosol. Pyridoxine 5'-phosphate oxidase (EC 1.4.3.5), encoded by WP_029131117.1.
- L-Alanine + Pyridoxal 5'-phosphate => Pyridoxamine 5'-phosphate + Pyruvate in the cytosol. Alanine transaminase, no gene assigned.
- H2O + O2 + Pyridoxamine 5'-phosphate => Hydrogen peroxide + Ammonium + Pyridoxal 5'-phosphate in the cytosol. Pyridoxamine 5'-phosphate oxidase (EC 1.4.3.5), encoded by WP_029131117.1.
- ATP + L-Cysteine + 1-deoxy-D-xylulose 5-phosphate + L-Tyrosine => 4-Methyl-5-(2-phosphoethyl)-thiazole + L-Alanine + AMP + CO2 + H+ + H2O + Diphosphate + 4-Hydroxy-benzyl alcohol in the cytosol. Thiazole phosphate synthesis, encoded by thiL [WP_022679429_1].
- 2-Methyl-4-amino-5-hydroxymethylpyrimidine diphosphate + 4-Methyl-5-(2-phosphoethyl)-thiazole + H+ => Diphosphate + Thiamin monophosphate in the cytosol. Thiamine-phosphate diphosphorylase (EC 2.5.1.3), encoded by thiD [WP_022678824_1] or thiE [WP_029131166_1].
- ATP + Thiamin monophosphate => ADP + Thiamine diphosphate in the cytosol. Thiamine-phosphate kinase (EC 2.7.4.16), encoded by thiL [WP_022679429_1].
- ATP + Dehydroglycine + 1-deoxy-D-xylulose 5-phosphate + H+ + IscS with bound sulfur + NADPH => 4-Methyl-5-(2-phosphoethyl)-thiazole + AMP + CO2 + 2 H2O + IscS sulfur acceptor protein + NADP+ + Diphosphate in the cytosol. Thiazole phosphate synthesis, no gene assigned.
- L-Cysteine + IscS sulfur acceptor protein => L-Alanine + IscS with bound sulfur in the cytosol. ISC Cysteine desulfuration, encoded by G566_RS0107830 [WP_022680121_1] or G566_RS0107835 [WP_022680122_1].
- IscS with bound sulfur + MoaD Protein with bound AMP + NADH => AMP + IscS sulfur acceptor protein + MoaD Protein with thiocarboxylate + NAD+ in the cytosol. MoaD sulfuration (nadh, assumed), encoded by G566_RS0107835 [WP_022680122_1] and WP_029131053.1.
- Cyclic pyranopterin monophosphate + Cu2+ + 2 MoaD Protein with thiocarboxylate => 5 H+ + 2 MoaD Protein with carboxylate + Molybdopterin in the cytosol. Molybdopterin synthase, encoded by G566_RS0100170 [WP_022678660_1] and WP_029131053.1.
- ATP + H+ + MoaD Protein with carboxylate => MoaD Protein with bound AMP + Diphosphate in the cytosol. Molybdopterin synthase sulfurylase, encoded by G566_RS0100520 [WP_022678725_1].
- ATP + H+ + Molybdopterin => Adenylated molybdopterin + Diphosphate in the cytosol. Molybdopterin adenylyltransferase (EC 2.7.7.75), encoded by moaB [WP_022679077_1].
- Molybdenum cofactor + Adenylated molybdopterin => AMP + Bis-molybdenum cofactor + Cu2+ in the cytosol. Bis-molybdenum cofactor synthase, encoded by G566_RS0107690 [WP_022680093_1].
- Bis-molybdenum cofactor + GTP + H+ => Bis-molybdopterin mono-guanine dinucleotide + Diphosphate in the cytosol. Bis-molybdopterin guanine dinucleotide synthase (single GDP), encoded by mobA [WP_029131143_1].
- Bis-molybdopterin mono-guanine dinucleotide + GTP + H+ => Bis-molybdopterin guanine dinucleotide + Diphosphate in the cytosol. Bis-molybdopterin guanine dinucleotide synthase, encoded by mobA [WP_029131143_1].
- 2 H+ + Molybdate + Adenylated molybdopterin => AMP + Cu2+ + H2O + Molybdenum cofactor in the cytosol. Molybdenum cofactor synthase, encoded by G566_RS0107690 [WP_022680093_1].
- 2-Demethylmenaquinol 8 + S-Adenosyl-L-methionine => S-Adenosyl-L-homocysteine + H+ + Menaquinol 8 in the cytosol. S-adenosylmethione:2-demthylmenaquinole methyltransferase (menaquinone 8) (EC 2.1.1.163), encoded by G566_RS0102905 [WP_022679185_1] or G566_RS0108690 [WP_022680283_1].
- 5-amino-1-(5-phospho-D-ribosyl)imidazole + H2O => 4-Amino-2-methyl-5-phosphomethylpyrimidine + 2 Formate + 4 H+ in the cytosol. 4-amino-2-methyl-5-phosphomethylpyrimidine synthetase, encoded by thiC [WP_022679149_1].
- 4-Amino-2-methyl-5-phosphomethylpyrimidine + ATP => 2-Methyl-4-amino-5-hydroxymethylpyrimidine diphosphate + ADP in the cytosol. Phosphomethylpyrimidine kinase (EC 2.7.4.7), encoded by thiD [WP_022678824_1].
- 5-amino-1-(5-phospho-D-ribosyl)imidazole + H2O + NAD+ => 4-Amino-2-methyl-5-phosphomethylpyrimidine + 2 Formate + 3 H+ + NADH in the cytosol. 4-amino-2-methyl-5-phosphomethylpyrimidine synthetase, encoded by thiC [WP_022679149_1].
- L-Aspartate + H+ => Beta-Alanine + CO2 in the cytosol. Aspartate 1-decarboxylase (EC 4.1.1.15), encoded by WP_029131250.1.
- Beta-Alanine + ATP + (R)-Pantoate => AMP + H+ + (R)-Pantothenate + Diphosphate in the cytosol. Pantothenate synthase (EC 6.3.2.1), encoded by panC [WP_022679216_1].
- ATP + (R)-Pantothenate => D-4'-Phosphopantothenate + ADP + H+ in the cytosol. Pantothenate kinase (EC 2.7.1.33), encoded by G566_RS0107740 [WP_022680103_1] or WP_084706809.1.
- D-4'-Phosphopantothenate + CTP + L-Cysteine => N-((R)-4-Phosphopantothenoyl)-L-cysteine + CMP + H+ + Diphosphate in the cytosol. Phosphopantothenate-cysteine ligase (EC 6.3.2.5), encoded by coaBC [WP_022678727_1].
- N-((R)-4-Phosphopantothenoyl)-L-cysteine + H+ => CO2 + Pantetheine 4'-phosphate in the cytosol. Phosphopantothenoylcysteine decarboxylase (EC 4.1.1.36), encoded by coaBC [WP_022678727_1].
- ATP + H+ + Pantetheine 4'-phosphate => Dephospho-CoA + Diphosphate in the cytosol. Pantetheine-phosphate adenylyltransferase (EC 2.7.7.3), encoded by coaD [WP_022679693_1].
- ATP + Dephospho-CoA => ADP + CoA + H+ in the cytosol. Dephospho-CoA kinase (EC 2.7.1.24), encoded by coaE [WP_022680962_1].
- L-Aspartate + Ubiquinone-8 => H+ + Iminoaspartate + Ubiquinol-8 in the cytosol. L-aspartate oxidase, encoded by nadB [WP_022679671_1].
- L-Aspartate + Fumarate => H+ + Iminoaspartate + Succinate in the cytosol. L-aspartate oxidase (EC 1.5.99), encoded by nadB [WP_022679671_1].
- L-Aspartate + O2 => H+ + Hydrogen peroxide + Iminoaspartate in the cytosol. L-aspartate oxidase (EC 1.4.3.16), encoded by nadB [WP_022679671_1].
- GTP + H2O => Cyclic pyranopterin monophosphate + Diphosphate in the cytosol. Cyclic pyranopterin monophosphate synthase (EC 4.1.99.18), encoded by moaA [WP_022679228_1] and moaC [WP_022680092_1].
- D-Ribulose 5-phosphate => 3,4-dihydroxy-2-butanone 4-phosphate + Formate + H+ in the cytosol. 3,4-Dihydroxy-2-butanone-4-phosphate synthase (EC 4.1.99.12), encoded by ribA [WP_022679520_1] or ribB [WP_029131281_1].
- 4-(1-D-Ribitylamino)-5-aminouracil + 3,4-dihydroxy-2-butanone 4-phosphate => 6,7-Dimethyl-8-(1-D-ribityl)lumazine + 2 H2O + Phosphate in the cytosol. Riboflavin synthase (EC 2.5.1.78), encoded by G566_RS0105135 [WP_022679606_1] or (G566_RS0105125 [WP_022679604_1] and G566_RS0105135 [WP_022679606_1]).
- 2 6,7-Dimethyl-8-(1-D-ribityl)lumazine => 4-(1-D-Ribitylamino)-5-aminouracil + Riboflavin in the cytosol. Riboflavin synthase (EC 2.5.1.9), encoded by G566_RS0105125 [WP_022679604_1] or G566_RS0105135 [WP_022679606_1] or (G566_RS0105125 [WP_022679604_1] and G566_RS0105135 [WP_022679606_1]).
- ATP + Riboflavin => ADP + FMN + H+ in the cytosol. Riboflavin kinase (EC 2.7.1.26), encoded by G566_RS0100460 [WP_022678714_1] or G566_RS0110020 [WP_040605585_1].
- ATP + FMN + H+ => FAD + Diphosphate in the cytosol. FMN adenylyltransferase (EC 2.7.7.2), encoded by G566_RS0100460 [WP_022678714_1].
- FMN + H+ + NADH => Reduced FMN + NAD+ in the cytosol. FMN reductase (EC 1.5.1.42), encoded by G566_RS0104085 [WP_022679402_1].
- D-Erythrose 4-phosphate + H2O + NAD+ <=> 4-Phospho-D-erythronate + 2 H+ + NADH in the cytosol. Erythrose 4-phosphate dehydrogenase (EC 1.2.1.72), encoded by gap [WP_022679134_1].
- 4-Phospho-D-erythronate + NAD+ <=> H+ + NADH + 2-Oxo-3-hydroxy-4-phosphobutanoate in the cytosol. Erythronate 4-phosphate (4per) dehydrogenase (EC 1.1.1.290), no gene assigned.
- L-Glutamate + 2-Oxo-3-hydroxy-4-phosphobutanoate <=> 2-Oxoglutarate + O-Phospho-4-hydroxy-L-threonine in the cytosol. O-Phospho-4-hydroxy-L-threonine:2-oxoglutarate aminotransferase (EC 2.6.1.52), no gene assigned.
- H2O + O-Phospho-4-hydroxy-L-threonine => 4-Hydroxy-L-threonine + Phosphate in the cytosol. 4-Hydroxy-L-threonine synthase (EC 4.2.3.1), encoded by thrC [WP_022679339_1].
- 4-Hydroxy-L-threonine + ATP => ADP + H+ + O-Phospho-4-hydroxy-L-threonine in the cytosol. 4-Hydroxy-L-threonine kinase (EC 2.7.1), no gene assigned.
- ATP + GDP => AMP + H+ + Guanosine 3',5'-bis(diphosphate) in the cytosol. GDP diphosphokinase (EC 2.7.6.5), encoded by G566_RS0111195 [WP_022680762_1].
- H2O + Guanosine 3',5'-bis(diphosphate) => GDP + Diphosphate in the cytosol. Guanosine-3',5'-bis(diphosphate) 3'-diphosphatase (EC 3.1.7.2), encoded by G566_RS0111195 [WP_022680762_1].
- ATP + L-Cysteine + L-Glutamate => ADP + Gamma-L-Glutamyl-L-cysteine + H+ + Phosphate in the cytosol. Gamma-glutamylcysteine synthetase (EC 6.3.2.2), no gene assigned.
- ATP + Gamma-L-Glutamyl-L-cysteine + Glycine => ADP + Reduced glutathione + H+ + Phosphate in the cytosol. Glutathione synthetase (EC 6.3.2.3), encoded by gshB [WP_022679893_1].
- Formaldehyde + Reduced glutathione <=> Hydroxymethylglutathione in the cytosol. Formaldehyde glutathione ligase (spontaneous) (EC 4.4.1.22), spontaneous (no gene).
- Hydroxymethylglutathione + NAD+ <=> S-Formylglutathione + H+ + NADH in the cytosol. Formaldehyde dehydrogenase (EC 1.1.1, 1.1.1.284), encoded by G566_RS0105670 [WP_022679708_1].
- S-Formylglutathione + H2O => Formate + Reduced glutathione + H+ in the cytosol. S-Formylglutathione hydralase (EC 3.1.2.12), encoded by fghA [WP_022679707_1].
- Oxidized glutathione + H+ + NADPH <=> 2 Reduced glutathione + NADP+ in the cytosol. Glutathione oxidoreductase (EC 1.8.1.7), encoded by gorA [WP_029131131_1].
- GTP + H2O => 2-Amino-4-hydroxy-6-(erythro-1,2,3-trihydroxypropyl)dihydropteridine triphosphate + Formate + H+ in the cytosol. GTP cyclohydrolase I (EC 3.5.4.16), encoded by WP_022678975.1 or folE [WP_029131618_1].
- 2-Amino-4-hydroxy-6-(erythro-1,2,3-trihydroxypropyl)dihydropteridine triphosphate + H2O => Dihydroneopterin monophosphate + H+ + Diphosphate in the cytosol. Dihydroneopterin triphosphate pyrophosphatase (EC 3.6.1.67), encoded by mutT [WP_022679534_1] or G566_RS0106865 [WP_022679942_1] or recQ [WP_022680425_1].
- Dihydroneopterin monophosphate + H2O => Dihydroneopterin + Phosphate in the cytosol. Dihydroneopterin monophosphate dephosphorylase (EC 3.6.1.-), encoded by G566_RS0106865 [WP_022679942_1] or recQ [WP_022680425_1].
- Dihydroneopterin <=> 6-hydroxymethyl dihydropterin + Glycolaldehyde in the cytosol. Dihydroneopterin aldolase reversible (EC 4.1.2.25), encoded by fsa [WP_022680047_1].
- 6-hydroxymethyl dihydropterin + ATP => 6-hydroxymethyl-dihydropterin pyrophosphate + AMP + H+ in the cytosol. 6-hydroxymethyl-dihydropterin pyrophosphokinase (EC 2.7.6.3), encoded by WP_084706701.1.
- GTP + 3 H2O => 2,5-Diamino-6-(ribosylamino)-4-(3H)-pyrimidinone 5'-phosphate + Formate + 2 H+ + Diphosphate in the cytosol. GTP cyclohydrolase II (25drapp) (EC 3.5.4.25), encoded by ribA [WP_022679520_1] or ribB [WP_029131281_1].
- 2,5-Diamino-6-(ribosylamino)-4-(3H)-pyrimidinone 5'-phosphate + H+ + H2O => 5-Amino-6-(5'-phosphoribosylamino)uracil + Ammonium in the cytosol. Diaminohydroxyphosphoribosylaminopryrimidine deaminase (25drapp) (EC 3.5.4.26), encoded by ribD [WP_040605441_1].
- 5-Amino-6-(5'-phosphoribosylamino)uracil + H+ + NADPH => 5-Amino-6-(5'-phosphoribitylamino)uracil + NADP+ in the cytosol. 5-amino-6-(5-phosphoribosylamino)uracil reductase (EC 1.1.1.193), encoded by ribD [WP_040605441_1].
- 5-Amino-6-(5'-phosphoribitylamino)uracil + H2O => 4-(1-D-Ribitylamino)-5-aminouracil + Phosphate in the cytosol. Pyrimidine phosphatase (EC 3.1.3.-), no gene assigned.
- ATP + GTP => AMP + Guanosine 3'-diphosphate 5'-triphosphate + H+ in the cytosol. GTP diphosphokinase (EC 2.7.6.5), encoded by G566_RS0111195 [WP_022680762_1].
- Guanosine 3'-diphosphate 5'-triphosphate + H2O => GTP + Diphosphate in the cytosol. Guanosine 3'-diphosphate 5'-triphosphate 3'-diphosphatase (EC 3.1.7.2), encoded by G566_RS0111195 [WP_022680762_1].
- 4-Amino-5-hydroxymethyl-2-methylpyrimidine + ATP => 4-Amino-2-methyl-5-phosphomethylpyrimidine + ADP + H+ in the cytosol. Hydroxymethylpyrimidine kinase (ATP) (EC 2.7.1.49), encoded by thiD [WP_022678824_1].
- Chorismate <=> Isochorismate in the cytosol. Isochorismate synthase (EC 5.4.4.2), no gene assigned.
- 3-Methyl-2-oxobutanoate + H2O + 5,10-Methylenetetrahydrofolate => 2-Dehydropantoate + 5,6,7,8-Tetrahydrofolate in the cytosol. 3-methyl-2-oxobutanoate hydroxymethyltransferase (EC 2.1.2.11), encoded by panB [WP_022680161_1].
- 2-Dehydropantoate + H+ + NADPH => NADP+ + (R)-Pantoate in the cytosol. 2-dehydropantoate 2-reductase (EC 1.1.1.169), no gene assigned.
- H2O + NAD+ => AMP + 2 H+ + NMN in the cytosol. NAD diphosphatase (EC 3.6.1.9), encoded by nudC [WP_022679861_1] or ligA [WP_022680623_1].
- ATP + H+ + NMN => NAD+ + Diphosphate in the cytosol. Nicotinamide-nucleotide adenylyltransferase (EC 2.7.7.18), encoded by G566_RS0103195 [WP_022679239_1].
- ATP + NAD+ => ADP + H+ + NADP+ in the cytosol. NAD kinase (EC 2.7.1.23), encoded by G566_RS0103130 [WP_022679229_1].
- ATP + Deamino-NAD+ + Ammonium => AMP + H+ + NAD+ + Diphosphate in the cytosol. NAD synthase (nh3) (EC 6.3.1.5), encoded by G566_RS0105070 [WP_022679593_1].
- H2O + Nicotinamide => Nicotinate + Ammonium in the cytosol. Nicotinamidase (EC 3.5.1.19), encoded by G566_RS0108900 [WP_022680325_1].
- ATP + N Ribosylnicotinamide C11H15N2O5 => ADP + H+ + NMN in the cytosol. Ribosylnicotinamide kinase (EC 2.7.1.22), encoded by G566_RS0106860 [WP_022679941_1].
- 2-Succinyl-6-hydroxy-2,4-cyclohexadiene-1-carboxylate => H2O + O-Succinylbenzoate in the cytosol. O-succinylbenzoate-CoA synthase (EC 4.2.1.113), no gene assigned.
- ATP + CoA + O-Succinylbenzoate => AMP + Diphosphate + O-Succinylbenzoyl-CoA in the cytosol. O-succinylbenzoate-CoA ligase (EC 6.2.1.26), encoded by G566_RS0111380 [WP_022680798_1].
- H+ + O-Succinylbenzoyl-CoA => 1,4-dihydroxy-2-napthoyl-CoA + H2O in the cytosol. 1,4-dihydroxy-2-napthoyl-CoA synthase, no gene assigned.
- 1,4-dihydroxy-2-napthoyl-CoA + H2O => CoA + 1,4-Dihydroxy-2-naphthoate + H+ in the cytosol. 1,4-dihydroxy-2-napthoyl-CoA thioesterase, encoded by G566_RS0101425 [WP_029131119_1].
- S-Adenosyl-L-methionine + NADPH + L-Tyrosine => P-Cresol + 5'-Deoxyadenosine + Dehydroglycine + H+ + L-Methionine + NADP+ in the cytosol. Tyrosine lyase (EC 4.1.99.19), encoded by thiS [WP_084706806_1].
- 5'-Deoxyadenosine + H2O => 5'-deoxyribose + Adenine in the cytosol. 5'-deoxyadenosine nuclosidase, no gene assigned.
- Coproporphyrinogen III + 2 H+ + O2 => 2 CO2 + 2 H2O + Protoporphyrinogen IX in the cytosol. Coproporphyrinogen oxidase (O2 required) (EC 1.3.3.3), encoded by hemF [WP_022678737_1].
- 1.5 O2 + Protoporphyrinogen IX => 3 H2O + Protoporphyrin in the cytosol. Protoporphyrinogen oxidase (aerobic) (EC 1.3.3.4), encoded by WP_022678868.1 or G566_RS0108865 [WP_022680318_1].
- Fe2+ + Protoporphyrin => 2 H+ + Protoheme in the cytosol. Ferrochelatase (EC 4.99.1.1), encoded by hemH [WP_040605376_1].
- 2 S-Adenosyl-L-methionine + Coproporphyrinogen III => 2 CO2 + 2 5'-Deoxyadenosine + 2 L-Methionine + Protoporphyrinogen IX in the cytosol. Oxygen Independent coproporphyrinogen-III oxidase (EC 1.3.99.22), encoded by hemW [WP_022679888_1] or hemN [WP_022680291_1].
- L-Glutamate 1-semialdehyde <=> 5-Amino-4-oxopentanoate in the cytosol. Glutamate-1-semialdehyde aminotransferase (EC 5.4.3.8), no gene assigned.
- 2 5-Amino-4-oxopentanoate => H+ + 2 H2O + Porphobilinogen in the cytosol. Porphobilinogen synthase (EC 4.2.1.24), encoded by hemB [WP_022679797_1].
- H2O + 4 Porphobilinogen => Hydroxymethylbilane + 4 Ammonium in the cytosol. Hydroxymethylbilane synthase (EC 4.3.1.8), no gene assigned.
- Hydroxymethylbilane => H2O + Uroporphyrinogen III in the cytosol. Uroporphyrinogen-III synthase (EC 4.2.1.75), no gene assigned.
- 2 S-Adenosyl-L-methionine + Uroporphyrinogen III => 2 S-Adenosyl-L-homocysteine + Dihydrosirohydrochlorin + H+ in the cytosol. Uroporphyrinogen methyltransferase (EC 2.1.1.107), encoded by cobA [WP_022680757_1].
- Dihydrosirohydrochlorin + NAD+ => H+ + NADH + Sirohydrochlorin in the cytosol. Sirohydrochlorin dehydrogenase (NAD) (EC 1.3.1.76), encoded by cobA [WP_022680757_1].
- Fe2+ + Sirohydrochlorin => 3 H+ + Siroheme in the cytosol. Sirohydrochlorin ferrochelatase (EC 4.99.1.4), encoded by cobA [WP_022680757_1].
- 4 H+ + Uroporphyrinogen III => 4 CO2 + Coproporphyrinogen III in the cytosol. Uroporphyrinogen decarboxylase (uroporphyrinogen III) (EC 4.1.1.37), encoded by hemE [WP_022680966_1].
- L-Glutamyl-tRNA(Glu) + H+ + NADPH => L-Glutamate 1-semialdehyde + NADP+ + TRNA (Glu) in the cytosol. Glutamyl-tRNA reductase (EC 1.2.1.70), no gene assigned.
- ATP + L-Glutamate + TRNA (Glu) => AMP + L-Glutamyl-tRNA(Glu) + Diphosphate in the cytosol. Glutamyl-tRNA synthetase (EC 6.1.1.24), encoded by gltX [WP_022680097_1] or gltX [WP_029131280_1].